Gluconeogenesis in Roseitalea porphyridii

Class: Carbohydrate biosynthesis. Proteins placed by automatic annotation (unreviewed entries).

Member: pyruvate, water dikinase (EC 2.7.9.2). Genes: E0E05_08525 (A0A4V1A3X5)
  pyruvate + ATP + H2O = phosphoenolpyruvate + AMP + phosphate + 2 H(+) [RHEA:11364]
Member: glucose-6-phosphate isomerase (EC 5.3.1.9). Genes: pgi (E0E05_03650, A0A4P6UXK6)
  alpha-D-glucose 6-phosphate = beta-D-fructose 6-phosphate [RHEA:11816]
Member: triose-phosphate isomerase (EC 5.3.1.1). Genes: tpiA (E0E05_09580, A0A4P6V293)
  D-glyceraldehyde 3-phosphate = dihydroxyacetone phosphate [RHEA:18585]
Member: phosphoenolpyruvate carboxykinase (ATP) (EC 4.1.1.49). Genes: pckA (E0E05_01505, A0A4P6UYK1)
  oxaloacetate + ATP = phosphoenolpyruvate + ADP + CO2 [RHEA:18617]
Member: pyruvate carboxylase (EC 6.4.1.1). Genes: pyc (E0E05_16980, A0A4V1A4C4)
  hydrogencarbonate + pyruvate + ATP = oxaloacetate + ADP + phosphate + H(+) [RHEA:20844]
